Organism: Spirodela polyrhiza
Source: SpirodelaCyc enzyme list, placed on PMN pathways by enzyme name (computationally predicted pathway/genome database)

Reactions in order:
1. an octanoyl-[acp] + a [lipoyl-carrier protein]-L-lysine => a [lipoyl-carrier protein] N6-octanoyl-L-lysine + a soluble [acyl-carrier protein] + H+ (EC 2.3.1.181)
   enzyme: octanoyl transferase, encoded by SPIPO2G0116200, SPIPO27G0004100
2. 2 S-adenosyl-L-methionine + a [lipoyl-carrier protein] N6-octanoyl-L-lysine + an [Fe-S] cluster scaffold protein carrying a [4Fe-4S]+2 cluster + 6 H+ + 2 reduced ferredoxin [iron-sulfur] cluster => a [lipoyl-carrier protein]-N6-[(R)-dihydrolipoyl]-L-lysine + 2 5'-deoxyadenosine + 2 L-methionine + an [Fe-S] cluster scaffold protein + 2 S2- + 4 Fe2+ + 2 oxidized ferredoxin [iron-sulfur] cluster (EC 2.8.1.8)
   enzyme: lipoyl synthase, encoded by SPIPO8G0016400, SPIPO8G0016100, SPIPO32G0005700

Genes (5): SPIPO2G0116200, SPIPO27G0004100, SPIPO8G0016400, SPIPO8G0016100, SPIPO32G0005700

Pathway name: lipoate biosynthesis and incorporation I

Identifier: PWY0-501
Pathway class: Lipoate Biosynthesis and Salvage
Linked pathways: an octanoyl-[acp] -> palmitate biosynthesis II (bacteria and plants); an octanoyl-[acp] -> palmitate biosynthesis II (bacteria and plants)
Evidence in the reference record: experimental

Summary (from the reference record of this pathway):
In Arabidopsis, elements of the pathway for lipoate biosynthesis appear to be present in both chloroplasts and mitochondria [PMID 12062419]. Lipoate synthase is found in both of these organelles [PMID 9808738, 12062419]. There is also evidence that octanoyl-ACP is produced in spinach [PMID 1988450] and pea [PMID 10671542].
